Methionine biosynthesis in Sphingorhabdus SMR4y

Genome GCF_002218195.1 (Alphaproteobacteria); 7 of 10 orthologous groups present.

- ThrA, Homoserine dehydrogenase (COG0460; EC 1.1.1.3): SPHFLASMR4Y_RS14230 (WP_089134136.1, 432 aa)
- MetC, Cystathionine gamma-synthase (COG0626; EC 2.5.1.48): SPHFLASMR4Y_RS05830 (WP_089132718.1, 402 aa), SPHFLASMR4Y_RS07845 (WP_260807145.1, 425 aa), SPHFLASMR4Y_RS08985 (WP_089133236.1, 399 aa)
- MET2, Homoserine O-acetyltransferase (COG2021; EC 2.3.1.31): SPHFLASMR4Y_RS11785 (WP_089133720.1, 374 aa)
- MET17, O-acetylhomoserine sulfhydrylase (COG2873; EC 2.5.1.49): SPHFLASMR4Y_RS15720 (WP_089134389.1, 429 aa)
- MetH1, Methionine synthase I (cobalamin-dependent), methyltransferase domain (COG0646; EC 2.1.1.13): SPHFLASMR4Y_RS16345 (WP_089134497.1, 349 aa)
- MetH2, Methionine synthase I, cobalamin-binding domain (COG1410; EC 2.1.1.13): SPHFLASMR4Y_RS16340 (WP_089134496.1, 871 aa)
- MetK, S-adenosylmethionine synthetase (COG0192; EC 2.5.1.6): SPHFLASMR4Y_RS10030 (WP_089134814.1, 403 aa)
Not found in this genome: MetA (COG1897), MetE (COG0620), MetK2 (COG1812)
